(R)-pantothenate biosynthesis in Pseudomonas xionganensis

Class: Cofactor biosynthesis. Proteins placed by automatic annotation (unreviewed entries).

Sub-pathway: (R)-pantoate from 3-methyl-2-oxobutanoate
Step 1 of 2: 3-methyl-2-oxobutanoate hydroxymethyltransferase (EC 2.1.2.11). Genes: panB (GJV18_15120, A0A6I4KY43)
  (6R)-5,10-methylene-5,6,7,8-tetrahydrofolate + 3-methyl-2-oxobutanoate + H2O = 2-dehydropantoate + (6S)-5,6,7,8-tetrahydrofolate [RHEA:11824]
Step 2 of 2: 2-dehydropantoate 2-reductase (EC 1.1.1.169). Genes: GJV18_05690 (A0A6I4KRR7), GJV18_17640 (A0A6I4KZR6)
  (R)-pantoate + NADP(+) = 2-dehydropantoate + NADPH + H(+) [RHEA:16233]

Sub-pathway: (R)-pantothenate from (R)-pantoate and beta-alanine
Step 1 of 1: pantoate--beta-alanine ligase (AMP-forming) (EC 6.3.2.1). Genes: panC (GJV18_15125, A0A6I4L0N1)
  (R)-pantoate + beta-alanine + ATP = (R)-pantothenate + AMP + diphosphate + H(+) [RHEA:10912]
